Organism: Nostocoides australiense Ben110. Proteins placed by automatic annotation (unreviewed entries).

Member: purine-nucleoside phosphorylase (EC 2.4.2.1). Genes: BN11_1390007 (W6JTL1)
  a purine D-ribonucleoside + phosphate = a purine nucleobase + alpha-D-ribose 1-phosphate [RHEA:19805]
Member: purine-nucleoside phosphorylase (EC 2.4.2.1). Genes: punA (BN11_770002, W6K0U9)
  a purine 2'-deoxy-D-ribonucleoside + phosphate = a purine nucleobase + 2-deoxy-alpha-D-ribose 1-phosphate [RHEA:36431]

Pathway: purine nucleoside salvage (purine metabolism) in Nostocoides australiense Ben110.
